# D-Amino acid metabolism - Chryseobacterium oryzae
KEGG pathway corz00470
Organism: Chryseobacterium oryzae (Prokaryotes > Bacteria > Bacteroidota > Chryseobacterium)
Derived from the reference map by orthology, which does not show that the pathway is active here.
Class: Metabolism > Metabolism of other amino acids

## Reactions
* L-Alanine <=> D-Alanine (R00401, EC 5.1.1.1). Catalysed by Alr-MurF fusion protein: MTP08_00015.
* D-Alanine => D-Alanyl-D-alanine. ATP + 2 D-Alanine <=> ADP + Orthophosphate + D-Alanyl-D-alanine (R01150, EC 6.3.2.4). Catalysed by D-alanine-D-alanine ligase: MTP08_02440.
* D-Glutamate => UDP-N-acetylmuramoyl-L-alanyl-D-glutamate. ATP + UDP-N-acetylmuramoyl-L-alanine + D-Glutamate <=> ADP + Orthophosphate + UDP-N-acetylmuramoyl-L-alanyl-D-glutamate (R02783, EC 6.3.2.9). Catalysed by UDP-N-acetylmuramoylalanine--D-glutamate ligase: murD (MTP08_13805).
* L-Glutamate <=> D-Glutamate (R00260, EC 5.1.1.3). Catalysed by glutamate racemase: murI (MTP08_02475).
* LL-2,6-Diaminoheptanedioate <=> meso-2,6-Diaminoheptanedioate (R02735, EC 5.1.1.7). Catalysed by diaminopimelate epimerase: dapF (MTP08_07390).
* meso-2,6-Diaminoheptanedioate => L-Lysine. meso-2,6-Diaminoheptanedioate <=> L-Lysine + CO2 (R00451, EC 4.1.1.20). Catalysed by diaminopimelate decarboxylase: lysA (MTP08_13720).
